Organism: Zea mays

Ligands in cell-cell communication lists:
- A0A317Y5S0: listed by PlantPhoneDB; from orthologs
- A0A317Y6F6: listed by PlantPhoneDB; from orthologs
- B4FM74: listed by PlantPhoneDB; from orthologs
- B4FPR9: listed by PlantPhoneDB; from orthologs
- B6TE04: listed by PlantPhoneDB; from orthologs
- B6TWW2: listed by PlantPhoneDB; from orthologs
- B6U4D1: listed by PlantPhoneDB; from orthologs
- B8A2D7: listed by PlantPhoneDB; from orthologs

Receptor: A0A3L6DBM5